Nucleotide salvage pathway in Prevotella disiens FB035 09AN
Subsystem of AGORA2 Prevotella disiens FB035 09AN, a genome-scale metabolic model of Prevotella disiens FB035 09AN, version 2.01. It holds 4 reactions and 3 genes.
Reactions are grouped by the subsystem they have in other AGORA2 strains.

1. Adenine Phosphoribosyltransferase (ADPT), EC 2.4.2.7, 2.4.2.8
   Adenine + 5-Phospho-alpha-D-ribose 1-diphosphate -> AMP + Diphosphate  (cytoplasm)
   Genes: g.3459.peg.1350

2. Guanine Phosphoribosyltransferase (GUAPRT), EC 2.4.2.22, 2.4.2.7, 2.4.2.8
   Guanine + 5-Phospho-alpha-D-ribose 1-diphosphate -> GMP + Diphosphate  (cytoplasm)
   Genes: g.3459.peg.1978

3. Hypoxanthine Phosphoribosyltransferase (Hypoxanthine) (HXPRT), EC 2.4.2.8
   Hypoxanthine + 5-Phospho-alpha-D-ribose 1-diphosphate -> IMP + Diphosphate  (cytoplasm)
   Genes: g.3459.peg.1978

4. uracil phosphoribosyltransferase (UPPRT), EC 2.4.2.9
   5-Phospho-alpha-D-ribose 1-diphosphate + uracil -> Diphosphate + UMP  (cytoplasm)
   Genes: g.3459.peg.2080